A KEGG organism pathway
Organism: Flavobacterium capsici (Prokaryotes > Bacteria > Bacteroidota > Flavobacterium)
Derived from the reference map by orthology, which does not show that the pathway is active here.
Only part of this genome's gene assignments is listed here.

[Reactions]
* Itaconate <=> Itaconyl-CoA. ATP + Itaconate + CoA <=> ADP + Orthophosphate + Itaconyl-CoA (R02404, EC 6.2.1.5). Catalysed by succinyl-CoA synthetase alpha subunit: sucD (RN605_02560); succinyl-CoA synthetase beta subunit: sucC (RN605_12990).

This pathway is C5-Branched dibasic acid metabolism - Flavobacterium capsici.
KEGG pathway fcj00660
Class: Metabolism > Carbohydrate metabolism
